Triacylglycerol biosynthesis in Chlamydomonas schloesseri

Class: Glycerolipid metabolism. Proteins placed by automatic annotation (unreviewed entries).

Other members. Genes: HYH02_006297 (A0A835WJ54)
